Pathway: Lysine degradation - Bacillus stercoris
KEGG pathway bstr00310
Organism: Bacillus stercoris (Prokaryotes > Bacteria > Bacilli > Bacillus)
Genes are placed on KEGG's reference pathway by orthology. The organism may not use every step.
Class: Metabolism > Amino acid metabolism

[Reactions]
* 5-Aminopentanoate <=> 5-Oxopentanoate. 5-Aminopentanoate + 2-Oxoglutarate <=> 5-Oxopentanoate + L-Glutamate (R02274, EC 2.6.1.48). Catalysed by 4-aminobutyrate aminotransferase / (S)-3-amino-2-methylpropionate transaminase / 5-aminovalerate transaminase: gabT (QI003_02210).
* 5-Oxopentanoate <=> Glutarate. 5-Oxopentanoate + NAD+ + H2O <=> Glutarate + NADH + H+ (R02401, EC 1.2.1.20). Catalysed by succinate-semialdehyde dehydrogenase / glutarate-semialdehyde dehydrogenase: gabD (QI003_02215).
* Acetoacetyl-CoA => Acetyl-CoA. 2 Acetyl-CoA <=> CoA + Acetoacetyl-CoA (R00238, EC 2.3.1.9). Catalysed by acetyl-CoA C-acetyltransferase: yhfS (QI003_05630), mmgA (QI003_15460).
* L-Lysine <=> D-Lysine (R00460, EC 5.1.1.10). Catalysed by amino-acid racemase: racX (QI003_20680).
* [Dihydrolipoyllysine-residue succinyltransferase] S-glutaryldihydrolipoyllysine => Glutaryl-CoA. Glutaryl-CoA + Enzyme N6-(dihydrolipoyl)lysine <=> CoA + [Dihydrolipoyllysine-residue succinyltransferase] S-glutaryldihydrolipoyllysine (R02571, EC 2.3.1.61). Catalysed by 2-oxoglutarate dehydrogenase E2 component (dihydrolipoamide succinyltransferase): odhB (QI003_10475), odhB (QI003_13905).
* Enzyme N6-(dihydrolipoyl)lysine => Enzyme N6-(lipoyl)lysine. Enzyme N6-(dihydrolipoyl)lysine + NAD+ <=> Enzyme N6-(lipoyl)lysine + NADH + H+ (R07618, EC 1.8.1.4). Catalysed by dihydrolipoyl dehydrogenase: acoL (QI003_04405), lpdA (QI003_07895), lpdA (QI003_15405).
* L-Lysine <=> (3S)-3,6-Diaminohexanoate (R00461, EC 5.4.3.2). Catalysed by lysine 2,3-aminomutase: ablA (QI003_10660), ablA (QI003_14090).
* Acetoacetate + Butanoyl-CoA => Acetoacetyl-CoA. Butanoyl-CoA + Acetoacetate <=> Butanoic acid + Acetoacetyl-CoA (R01365, EC 2.8.3.9). Catalysed by acetate CoA/acetoacetate CoA-transferase alpha subunit: QI003_10680, QI003_14110; acetate CoA/acetoacetate CoA-transferase beta subunit: QI003_10675, QI003_14105.
* D-Lysine <=> 6-Amino-2-oxohexanoate. D-Lysine + 2-Oxo acid <=> 6-Amino-2-oxohexanoate + D-Amino acid (R02851, EC 2.6.1.21). Catalysed by D-alanine transaminase: dat (QI003_05275).
* 4-Trimethylammoniobutanal => 4-Trimethylammoniobutanoate. 4-Trimethylammoniobutanal + NAD+ + H2O <=> 4-Trimethylammoniobutanoate + NADH + H+ (R03283, EC 1.2.1.3). Catalysed by aldehyde dehydrogenase (NAD+): ywdH (QI003_22485), aldY (QI003_22945), aldX (QI003_23500), dhaS (QI003_10450), dhaS (QI003_13880).
